Protein glycosylation in Ascochyta rabiei

Class: Protein modification. Proteins placed by automatic annotation (unreviewed entries).

Member: UDP-N-acetylglucosamine--dolichyl-phosphate N-acetylglucosaminephosphotransferase (EC 2.7.8.15). Genes: ST47_g614 (A0A163LZ29)
  a di-trans,poly-cis-dolichyl phosphate + UDP-N-acetyl-alpha-D-glucosamine = an N-acetyl-alpha-D-glucosaminyl-diphospho-di-trans,poly-cis-dolichol + UMP [RHEA:13289]
Member: dolichyldiphosphatase (EC 3.6.1.43). Genes: ST47_g2135 (A0A163JZI9)
  a di-trans,poly-cis-dolichyl diphosphate + H2O = a di-trans,poly-cis-dolichyl phosphate + phosphate + H(+) [RHEA:14385]
Member: dolichyl-phosphate-mannose--protein mannosyltransferase (EC 2.4.1.109). Genes: ST47_g2190 (A0A163JY42)
  a di-trans,poly-cis-dolichyl beta-D-mannosyl phosphate + L-seryl-[protein] = 3-O-(alpha-D-mannosyl)-L-seryl-[protein] + a di-trans,poly-cis-dolichyl phosphate + H(+) [RHEA:17377]
  a di-trans,poly-cis-dolichyl beta-D-mannosyl phosphate + L-threonyl-[protein] = 3-O-(alpha-D-mannosyl)-L-threonyl-[protein] + a di-trans,poly-cis-dolichyl phosphate + H(+) [RHEA:53396]
Member: dolichyl-phosphate beta-D-mannosyltransferase (EC 2.4.1.83). Genes: ST47_g1854 (A0A163KKT5)
  a di-trans,poly-cis-dolichyl phosphate + GDP-alpha-D-mannose = a di-trans,poly-cis-dolichyl beta-D-mannosyl phosphate + GDP [RHEA:21184]
Member: dolichyl-diphosphooligosaccharide--protein glycotransferase (EC 2.4.99.18). Genes: ST47_g2539 (A0A163JBC8)
  a di-trans,poly-cis-dolichyl diphosphooligosaccharide + L-asparaginyl-[protein] = N(4)-(oligosaccharide-(1->4)-N-acetyl-beta-D-glucosaminyl-(1->4)-N-acetyl-beta-D-glucosaminyl)-L-asparaginyl-[protein] + a di-trans,poly-cis-dolichyl diphosphate + H(+) [RHEA:22980]
Member: GDP-Man:Man3GlcNAc2-PP-dolichol alpha-1,2-mannosyltransferase (EC 2.4.1.131). Genes: ST47_g8173 (A0A162ZM23)
  an alpha-D-Man-(1->3)-[alpha-D-Man-(1->6)]-beta-D-Man-(1->4)-beta-D-GlcNAc-(1->4)-alpha-D-GlcNAc-diphospho-di-trans,poly-cis-dolichol + 2 GDP-alpha-D-mannose = an alpha-D-Man-(1->2)-alpha-D-Man-(1->2)-alpha-D-Man-(1->3)-[alpha-D-Man-(1->6)]-beta-D-Man-(1->4)-beta-D-GlcNAc-(1->4)-alpha-D-GlcNAc-diphospho-di-trans,poly-cis-dolichol + 2 GDP + 2 H(+) [RHEA:29523]
Member: dolichyl-P-Man:Man5GlcNAc2-PP-dolichol alpha-1,3-mannosyltransferase (EC 2.4.1.258). Genes: ST47_g2886 (A0A163IPN3)
  an alpha-D-Man-(1->2)-alpha-D-Man-(1->2)-alpha-D-Man-(1->3)-[alpha-D-Man-(1->6)]-beta-D-Man-(1->4)-beta-D-GlcNAc-(1->4)-alpha-D-GlcNAc-diphospho-di-trans,poly-cis-dolichol + a di-trans,poly-cis-dolichyl beta-D-mannosyl phosphate = an alpha-D-Man-(1->2)-alpha-D-Man-(1->2)-alpha-D-Man-(1->3)-[alpha-D-Man-(1->3)-alpha-D-Man-(1->6)]-beta-D-Man-(1->4)-beta-D-GlcNAc-(1->4)-alpha-D-GlcNAc-diphospho-di-trans,poly-cis-dolichol + a di-trans,poly-cis-dolichyl phosphate + H(+) [RHEA:29527]
Member: dolichyl-P-Man:Man7GlcNAc2-PP-dolichol alpha-1,6-mannosyltransferase (EC 2.4.1.260). Genes: ST47_g10278 (A0A162VKV4)
  an alpha-D-Man-(1->2)-alpha-D-Man-(1->2)-alpha-D-Man-(1->3)-[alpha-D-Man-(1->2)-alpha-D-Man-(1->3)-alpha-D-Man-(1->6)]-beta-D-Man-(1->4)-beta-D-GlcNAc-(1->4)-alpha-D-GlcNAc-diphospho-di-trans,poly-cis-dolichol + a di-trans,poly-cis-dolichyl beta-D-mannosyl phosphate = an alpha-D-Man-(1->2)-alpha-D-Man-(1->2)-alpha-D-Man-(1->3)-[alpha-D-Man-(1->2)-alpha-D-Man-(1->3)-[alpha-D-Man-(1->6)]-alpha-D-Man-(1->6)]-beta-D-Man-(1->4)-beta-D-GlcNAc-(1->4)-alpha-D-GlcNAc-diphospho-di-trans,poly-cis-dolichol + a di-trans,poly-cis-dolichyl phosphate + H(+) [RHEA:29535]
Member: dolichyl-P-Glc:Glc2Man9GlcNAc2-PP-dolichol alpha-1,2-glucosyltransferase (EC 2.4.1.256). Genes: ST47_g3781 (A0A163GY73)
  an alpha-D-Glc-(1->3)-alpha-D-Glc-(1->3)-alpha-D-Man-(1->2)-alpha-D-Man-(1->2)-alpha-D-Man-(1->3)-[alpha-D-Man-(1->2)-alpha-D-Man-(1->3)-[alpha-D-Man-(1->2)-alpha-D-Man-(1->6)]-alpha-D-Man-(1->6)]-beta-D-Man-(1->4)-beta-D-GlcNAc-(1->4)-alpha-D-GlcNAc-diphospho-di-trans,poly-cis-dolichol + a di-trans,poly-cis-dolichyl beta-D-glucosyl phosphate = a alpha-D-Glc-(1->2)-alpha-D-Glc-(1->3)-alpha-D-Glc-(1->3)-alpha-D-Man-(1->2)-alpha-D-Man-(1->2)-alpha-D-Man-(1->3)-[alpha-D-Man-(1->2)-alpha-D-Man-(1->3)-[alpha-D-Man-(1->2)-alpha-D-Man-(1->6)]-alpha-D-Man-(1->6)]-beta-D-Man-(1->4)-beta-D-GlcNAc-(1->4)-alpha-D-GlcNAc-diphospho-di-trans,poly-cis-dolichol + a di-trans,poly-cis-dolichyl phosphate + H(+) [RHEA:29543]
Member: ditrans,polycis-polyprenyl diphosphate synthase [(2E,6E)-farnesyl diphosphate specific] (EC 2.5.1.87). Genes: ST47_g1630 (A0A163KU51)
  n isopentenyl diphosphate + (2E,6E)-farnesyl diphosphate = a di-trans,poly-cis-polyprenyl diphosphate + n diphosphate [RHEA:53008]
Member: dolichyl-phosphate-mannose--protein mannosyltransferase (EC 2.4.1.109). Genes: ST47_g9081 (A0A162XP77), ST47_g2613 (A0A163JAC3)
  a di-trans,poly-cis-dolichyl beta-D-mannosyl phosphate + L-threonyl-[protein] = 3-O-(alpha-D-mannosyl)-L-threonyl-[protein] + a di-trans,poly-cis-dolichyl phosphate + H(+) [RHEA:53396]
  a di-trans,poly-cis-dolichyl beta-D-mannosyl phosphate + L-seryl-[protein] = 3-O-(alpha-D-mannosyl)-L-seryl-[protein] + a di-trans,poly-cis-dolichyl phosphate + H(+) [RHEA:17377]
Member: mannosyl-oligosaccharide 1,2-alpha-mannosidase (EC 3.2.1.113). Genes: ST47_g4064 (A0A163GF55)
  N(4)-(alpha-D-Man-(1->2)-alpha-D-Man-(1->2)-alpha-D-Man-(1->3)-[alpha-D-Man-(1->2)-alpha-D-Man-(1->3)-[alpha-D-Man-(1->2)-alpha-D-Man-(1->6)]-alpha-D-Man-(1->6)]-beta-D-Man-(1->4)-beta-D-GlcNAc-(1->4)-beta-D-GlcNAc)-L-asparaginyl-[protein] (N-glucan mannose isomer 9A1,2,3B1,2,3) + 4 H2O = N(4)-(alpha-D-Man-(1->3)-[alpha-D-Man-(1->3)-[alpha-D-Man-(1->6)]-alpha-D-Man-(1->6)]-beta-D-Man-(1->4)-beta-D-GlcNAc-(1->4)-beta-D-GlcNAc)-L-asparaginyl-[protein] (N-glucan mannose isomer 5A1,2) + 4 beta-D-mannose [RHEA:56008]
  N(4)-(alpha-D-Man-(1->2)-alpha-D-Man-(1->2)-alpha-D-Man-(1->3)-[alpha-D-Man-(1->3)-[alpha-D-Man-(1->2)-alpha-D-Man-(1->6)]-alpha-D-Man-(1->6)]-beta-D-Man-(1->4)-beta-D-GlcNAc-(1->4)-beta-D-GlcNAc)-L-asparaginyl-[protein] (N-glucan mannose isomer 8A1,2,3B1,3) + 3 H2O = N(4)-(alpha-D-Man-(1->3)-[alpha-D-Man-(1->3)-[alpha-D-Man-(1->6)]-alpha-D-Man-(1->6)]-beta-D-Man-(1->4)-beta-D-GlcNAc-(1->4)-beta-D-GlcNAc)-L-asparaginyl-[protein] (N-glucan mannose isomer 5A1,2) + 3 beta-D-mannose [RHEA:56028]
Member: mannosyl-oligosaccharide 1,2-alpha-mannosidase (EC 3.2.1.113). Genes: ST47_g8267 (A0A162ZF45), ST47_g5657 (A0A163D8N5)
  N(4)-(alpha-D-Man-(1->2)-alpha-D-Man-(1->2)-alpha-D-Man-(1->3)-[alpha-D-Man-(1->3)-[alpha-D-Man-(1->2)-alpha-D-Man-(1->6)]-alpha-D-Man-(1->6)]-beta-D-Man-(1->4)-beta-D-GlcNAc-(1->4)-beta-D-GlcNAc)-L-asparaginyl-[protein] (N-glucan mannose isomer 8A1,2,3B1,3) + 3 H2O = N(4)-(alpha-D-Man-(1->3)-[alpha-D-Man-(1->3)-[alpha-D-Man-(1->6)]-alpha-D-Man-(1->6)]-beta-D-Man-(1->4)-beta-D-GlcNAc-(1->4)-beta-D-GlcNAc)-L-asparaginyl-[protein] (N-glucan mannose isomer 5A1,2) + 3 beta-D-mannose [RHEA:56028]
  N(4)-(alpha-D-Man-(1->2)-alpha-D-Man-(1->2)-alpha-D-Man-(1->3)-[alpha-D-Man-(1->2)-alpha-D-Man-(1->3)-[alpha-D-Man-(1->2)-alpha-D-Man-(1->6)]-alpha-D-Man-(1->6)]-beta-D-Man-(1->4)-beta-D-GlcNAc-(1->4)-beta-D-GlcNAc)-L-asparaginyl-[protein] (N-glucan mannose isomer 9A1,2,3B1,2,3) + 4 H2O = N(4)-(alpha-D-Man-(1->3)-[alpha-D-Man-(1->3)-[alpha-D-Man-(1->6)]-alpha-D-Man-(1->6)]-beta-D-Man-(1->4)-beta-D-GlcNAc-(1->4)-beta-D-GlcNAc)-L-asparaginyl-[protein] (N-glucan mannose isomer 5A1,2) + 4 beta-D-mannose [RHEA:56008]
Member: polyprenal reductase (EC 1.3.1.94). Genes: ST47_g4072 (A0A163GBH5)
  a di-trans,poly-cis-dolichal + NADP(+) = a di-trans,poly-cis-polyprenal + NADPH + H(+) [RHEA:80727]
Other members. Genes: ST47_g10461 (A0A162VBH7), ST47_g9318 (A0A162XN69), ST47_g8319 (A0A162ZEB6), ST47_g6644 (A0A163C555), ST47_g6564 (A0A163C913), ST47_g6015 (A0A163D0R1), ST47_g5305 (A0A163E4Y2), ST47_g5302 (A0A163E4Z9), ST47_g3838 (A0A163GT29), ST47_g3774 (A0A163GZU2), ST47_g3595 (A0A163HEI7), ST47_g3470 (A0A163HJ27), ST47_g3455 (A0A163HJV7), ST47_g2741 (A0A163J3G2), ST47_g2520 (A0A163JEW9), ST47_g1836 (A0A163KK98)
